MapMan bin: Multi-process regulation > G-protein-dependent signalling > G-protein signalling regulator (RGS1)
Species: Avicennia marina
Database: MapMan bin assignment (PLAZA 5.0)
Identifier: 27.9.3
Parent bin: Multi-process regulation > G-protein-dependent signalling

Genes assigned to this bin (1):
- MSTRG.13331
